# External stimuli response > toxic compounds > heavy metal

Organism: Malus domestica
Source: MapMan bin assignment (PLAZA 5.0)

External stimuli response > toxic compounds > heavy metal > metallothionein (16):
MD05G1135300, MD03G1227500, MD11G1109300, MD11G1109400, MD11G1246800, MD03G1227300, MD16G1208900, MD01G1035800, MD03G1094500, MD03G1093900, MD11G1109100, MD04G1128900, MD06G1098000, MD11G1109200, MD12G1141500, MD03G1093800

Identifier: 26.7.1
Parent bin: External stimuli response > toxic compounds
Child terms with annotated genes: External stimuli response > toxic compounds > heavy metal > metallothionein (16)
